Organism: Gossypium hirsutum
Source: MapMan bin assignment (PLAZA 5.0)

Genes assigned to this bin (83):
Gohir.D02G219000, Gohir.D06G075600, Gohir.D05G338850, Gohir.D11G304800, Gohir.D05G339300, Gohir.D12G190000, Gohir.A03G197700, Gohir.A11G103300, Gohir.D05G338800, Gohir.D06G019054, Gohir.A03G187200, Gohir.A06G076600, Gohir.A03G080400, Gohir.A05G155500, Gohir.D13G196365, Gohir.A04G044300, Gohir.D05G208500, Gohir.A04G044032, Gohir.A13G190600, Gohir.D05G035400, Gohir.D12G013400, Gohir.D12G071300, Gohir.D10G032400, Gohir.A11G196400, Gohir.D05G338601,
Gohir.A05G377100, Gohir.D05G192700, Gohir.A05G377600, Gohir.D13G029600, Gohir.D12G150300, Gohir.A12G073500, Gohir.D03G102700, Gohir.D02G208000, Gohir.D04G038200, Gohir.A11G047400, Gohir.D05G339200, Gohir.D05G158366, Gohir.A10G031600, Gohir.D05G339900, Gohir.A05G205200, Gohir.D05G339400, Gohir.A04G044200, Gohir.A01G121900, Gohir.D10G210100, Gohir.A10G031650, Gohir.A06G021200, Gohir.1Z049416, Gohir.D11G107766, Gohir.A05G155600, Gohir.A04G044450,
Gohir.D07G025500, Gohir.A03G063600, Gohir.D02G096700, Gohir.D05G338900, Gohir.D04G038100, Gohir.D04G038400, Gohir.D05G192100, Gohir.A05G189400, Gohir.A06G134002, Gohir.D04G038500, Gohir.D01G109300, Gohir.D11G051000, Gohir.A12G187000, Gohir.A05G377300, Gohir.D11G304400, Gohir.D04G151900, Gohir.A05G377400, Gohir.D06G136601, Gohir.A10G201800, Gohir.A04G111600, Gohir.A05G034000, Gohir.A05G377200, Gohir.A13G031600, Gohir.D05G339066, Gohir.D05G158333,
Gohir.D05G339100, Gohir.D05G338733, Gohir.D04G038300, Gohir.A12G012800, Gohir.D11G202300, Gohir.A05G377500, Gohir.D04G038350, Gohir.D11G050925

MapMan bin: Protein homeostasis > proteolysis > cysteine-type peptidase activities > C1-class protease (Papain)
Identifier: 19.4.1.1
Parent bin: Protein homeostasis > proteolysis > cysteine-type peptidase activities
